Pentose phosphate pathway in Thermococcus thioreducens

Class: Carbohydrate degradation. Proteins placed by automatic annotation (unreviewed entries).

Sub-pathway: D-ribose 5-phosphate from D-ribulose 5-phosphate (non-oxidative stage)
Step 1 of 1: ribose-5-phosphate isomerase (EC 5.3.1.6). Genes: rpiA (A3L14_03055, A0A0Q2M0S6)
  aldehydo-D-ribose 5-phosphate = D-ribulose 5-phosphate [RHEA:14657]
